Organism: Rhizobium etli CFN 42. Proteins placed by automatic annotation (unreviewed entries).

Other members. Genes: metK (RHE_CH00370, Q2KD94)

Pathway: S-adenosyl-L-methionine biosynthesis (amino-acid biosynthesis) in Rhizobium etli CFN 42.
